Pathway: Cyanoamino acid metabolism - Paenibacillus cellulosilyticus
KEGG pathway pcel00460
Organism: Paenibacillus cellulosilyticus (Prokaryotes > Bacteria > Bacilli > Paenibacillus)
Derived from the reference map by orthology, which does not show that the pathway is active here.
Class: Metabolism > Metabolism of other amino acids

Reactions
- L-Aspartate => L-Asparagine. ATP + L-Aspartate + Ammonia <=> AMP + Diphosphate + L-Asparagine (R00483, EC 6.3.1.1). Catalysed by aspartate--ammonia ligase: HUB94_07245.
- Dhurrin => (S)-4-Hydroxymandelonitrile. Dhurrin + H2O <=> (S)-4-Hydroxymandelonitrile + beta-D-Glucose (R10035, EC 3.2.1.21). Catalysed by beta-glucosidase: HUB94_15185, bglX (HUB94_21020), bglX (HUB94_21775), HUB94_24845, HUB94_05180, HUB94_07265, HUB94_12580; beta-glucosidase: HUB94_07305, HUB94_12890.
- Glycine <=> L-Serine. 5,10-Methylenetetrahydrofolate + Glycine + H2O <=> Tetrahydrofolate + L-Serine (R00945, EC 2.1.2.1). Catalysed by glycine hydroxymethyltransferase: HUB94_27395.
- Prunasin => Mandelonitrile. Prunasin + H2O <=> Mandelonitrile + D-Glucose (R02558, EC 3.2.1.21). Catalysed by beta-glucosidase: HUB94_15185, bglX, HUB94_24845, HUB94_05180, HUB94_07265, HUB94_12580; beta-glucosidase: HUB94_07305, HUB94_12890.
- Amygdalin => Prunasin. Prunasin + D-Glucose <=> Amygdalin + H2O (R02985, EC 3.2.1.21). Catalysed by beta-glucosidase: HUB94_15185, bglX, HUB94_24845, HUB94_05180, HUB94_07265, HUB94_12580; beta-glucosidase: HUB94_07305, HUB94_12890.
- Lotaustralin => (2R)-2-Hydroxy-2-methylbutanenitrile. Lotaustralin + H2O <=> (2R)-2-Hydroxy-2-methylbutanenitrile + beta-D-Glucose (R10039, EC 3.2.1.21). Catalysed by beta-glucosidase: HUB94_15185, bglX, HUB94_24845, HUB94_05180, HUB94_07265, HUB94_12580; beta-glucosidase: HUB94_07305, HUB94_12890.
- Linamarin => Acetone cyanohydrin. Linamarin + H2O <=> Acetone cyanohydrin + beta-D-Glucose (R10040, EC 3.2.1.21). Catalysed by beta-glucosidase: HUB94_15185, bglX, HUB94_24845, HUB94_05180, HUB94_07265, HUB94_12580; beta-glucosidase: HUB94_07305, HUB94_12890.
